Sphfalx0002s0155 targets
Sphagnum fallax, PlantRegMap

Method: promoter scan with the factor's binding motif, no further support

Genes with the motif in their promoter (193):
Sphfalx0014s0262, Sphfalx0036s0055, Sphfalx0046s0072, Sphfalx0152s0017, Sphfalx0176s0013, Sphfalx0146s0016, Sphfalx0160s0001, Sphfalx0087s0088, Sphfalx0023s0168, Sphfalx0093s0073, Sphfalx0062s0002, Sphfalx0051s0035, Sphfalx0052s0052, Sphfalx0234s0015, Sphfalx0092s0033, Sphfalx0012s0167, Sphfalx0087s0033, Sphfalx0087s0106, Sphfalx0026s0115, Sphfalx0131s0033, Sphfalx0023s0013, Sphfalx0031s0102, Sphfalx0041s0063, Sphfalx0240s0009, Sphfalx0004s0204,
Sphfalx0367s0003, Sphfalx0102s0063, Sphfalx0002s0405, Sphfalx0050s0119, Sphfalx0008s0100, Sphfalx0103s0037, Sphfalx0028s0050, Sphfalx0017s0007, Sphfalx0050s0083, Sphfalx0078s0008, Sphfalx0154s0016, Sphfalx0185s0020, Sphfalx0025s0171, Sphfalx0002s0271, Sphfalx0033s0140, Sphfalx0032s0131, Sphfalx0279s0018, Sphfalx0006s0173, Sphfalx0045s0088, Sphfalx0128s0055, Sphfalx0054s0055, Sphfalx0039s0015, Sphfalx0057s0039, Sphfalx0017s0008, Sphfalx0105s0053,
Sphfalx0089s0007, Sphfalx0098s0086, Sphfalx0236s0002, Sphfalx0106s0040, Sphfalx0051s0040, Sphfalx0007s0318, Sphfalx0062s0079, Sphfalx0015s0165, Sphfalx0099s0072, Sphfalx0053s0127, Sphfalx0055s0025, Sphfalx0149s0020, Sphfalx0091s0082, Sphfalx0073s0049, Sphfalx0315s0001, Sphfalx0061s0003, Sphfalx0036s0077, Sphfalx0140s0038, Sphfalx0065s0116, Sphfalx0294s0002, Sphfalx0016s0067, Sphfalx0042s0007, Sphfalx0183s0005, Sphfalx0092s0060, Sphfalx0096s0092,
Sphfalx0004s0369, Sphfalx0136s0002, Sphfalx0279s0021, Sphfalx0213s0002, Sphfalx0013s0247, Sphfalx0032s0072, Sphfalx0076s0041, Sphfalx0024s0013, Sphfalx0187s0041, Sphfalx0139s0006, Sphfalx0026s0182, Sphfalx0094s0019, Sphfalx0019s0032, Sphfalx0090s0029, Sphfalx0006s0332, Sphfalx0010s0112, Sphfalx0002s0347, Sphfalx0220s0003, Sphfalx0047s0093, Sphfalx0006s0380, Sphfalx0029s0063, Sphfalx0004s0013, Sphfalx0008s0066, Sphfalx0001s0380, Sphfalx0160s0028,
Sphfalx0042s0073, Sphfalx0011s0172, Sphfalx0012s0102, Sphfalx0034s0011, Sphfalx0063s0061, Sphfalx0000s0049, Sphfalx0020s0032, Sphfalx0227s0007, Sphfalx0031s0026, Sphfalx0236s0019, Sphfalx0011s0252, Sphfalx0083s0020, Sphfalx0359s0007, Sphfalx0020s0072, Sphfalx0067s0013, Sphfalx0018s0072, Sphfalx0061s0073, Sphfalx0187s0042, Sphfalx0013s0047, Sphfalx0182s0005, Sphfalx0051s0039, Sphfalx0050s0040, Sphfalx0065s0071, Sphfalx0034s0108, Sphfalx0273s0004,
Sphfalx0106s0035, Sphfalx0192s0002, Sphfalx0191s0012, Sphfalx0002s0207, Sphfalx0246s0004, Sphfalx0057s0074, Sphfalx0212s0009, Sphfalx0067s0090, Sphfalx0089s0029, Sphfalx0189s0016, Sphfalx0030s0049, Sphfalx0026s0117, Sphfalx0027s0087, Sphfalx0000s0042, Sphfalx0027s0077, Sphfalx0020s0070, Sphfalx0026s0187, Sphfalx0638s0001, Sphfalx0238s0011, Sphfalx0199s0012, Sphfalx0183s0031, Sphfalx0082s0107, Sphfalx0190s0011, Sphfalx0164s0024, Sphfalx0031s0062,
Sphfalx0082s0089, Sphfalx0036s0107, Sphfalx0012s0207, Sphfalx0173s0024, Sphfalx0213s0013, Sphfalx0136s0012, Sphfalx0169s0003, Sphfalx0098s0073, Sphfalx0056s0017, Sphfalx0065s0103, Sphfalx0040s0030, Sphfalx0133s0036, Sphfalx0060s0112, Sphfalx0065s0082, Sphfalx0075s0078, Sphfalx0009s0237, Sphfalx0167s0045, Sphfalx0076s0031, Sphfalx0002s0299, Sphfalx0052s0028, Sphfalx0003s0331, Sphfalx0054s0050, Sphfalx0136s0032, Sphfalx0001s0021, Sphfalx0183s0030,
Sphfalx0142s0044, Sphfalx0000s0509, Sphfalx0087s0097, Sphfalx0145s0001, Sphfalx0001s0272, Sphfalx0165s0017, Sphfalx0166s0033, Sphfalx0012s0196, Sphfalx0003s0081, Sphfalx0016s0205, Sphfalx0007s0243, Sphfalx0013s0227, Sphfalx0089s0001, Sphfalx0253s0001, Sphfalx0056s0066, Sphfalx0164s0015, Sphfalx0549s0002, Sphfalx0084s0058
